EMBL GEMs Pasteurella bettyae CCUG 2042: Nucleotide Salvage Pathway
Organism: Pasteurella bettyae CCUG 2042
106 reactions and 48 genes.
The model file names no subsystems; reactions are grouped by the subsystem or pathway that their identifiers have in BiGG, VMH, KEGG or MetaCyc, so a group may be only a fragment of its pathway.

1. 2',3'-cyclic-nucleotide phosphodiesterase (UMP) (periplasm), EC 3.1.4.16
   2',3'-Cyclic UMP + H2O -> 3'-UMP + H+  (periplasm)
   Genes: WP_005759497.1

2. 3'-nucleotidase (UMP) (periplasm), EC 3.1.3.6
   3'-UMP + H2O -> Phosphate + Uridine  (periplasm)
   Genes: WP_005759497.1

3. 2',3'-cyclic-nucleotide phosphodiesterase (CMP) (periplasm), EC 3.1.4.16
   2',3'-Cyclic CMP + H2O -> 3'-cmp + H+  (periplasm)
   Genes: WP_005759497.1

4. 3'-nucleotidase (CMP) (periplasm), EC 3.1.3.6
   3'-cmp + H2O -> Cytidine + Phosphate  (periplasm)
   Genes: WP_005759497.1

5. 2',3'-cyclic-nucleotide phosphodiesterase (AMP) (periplasm), EC 3.1.4.16
   2',3'-Cyclic AMP + H2O -> 3'-AMP + H+  (periplasm)
   Genes: WP_005759497.1

6. 3'-nucleotidase (AMP) (periplasm), EC 3.1.3.6
   3'-AMP + H2O -> Adenosine + Phosphate  (periplasm)
   Genes: WP_005759497.1

7. 2',3'-cyclic-nucleotide phosphodiesterase (GMP) (periplasm), EC 3.1.4.16
   2',3'-Cyclic GMP + H2O -> 3'-GMP + H+  (periplasm)
   Genes: WP_005759497.1

8. 3'-nucleotidase (GMP) (periplasm), EC 3.1.3.6
   3'-GMP + H2O -> Guanosine + Phosphate  (periplasm)
   Genes: WP_005759497.1

9. Adenylate kinase, EC 2.7.4.3
   AMP + ATP <-> 2 ADP  (cytosol)
   Genes: WP_005760097.1

10. Adentylate kinase (GTP), EC 2.7.4.4
   AMP + GTP <-> ADP + GDP  (cytosol)
   Genes: WP_005760097.1

11. Adenylate cyclase, EC 4.6.1.1
   ATP -> CAMP + Diphosphate  (cytosol)
   Genes: WP_005761289.1

12. 3',5'-cyclic-nucleotide phosphodiesterase, EC 3.1.4.53
   CAMP + H2O -> AMP + H+  (cytosol)

13. Ap4A synthetase, EC 2.7.7
   2 ATP + H+ -> P1,P4-Bis(5'-adenosyl) tetraphosphate + Diphosphate  (cytosol)
   Genes: WP_005760476.1

14. Ap4A hydrolase, EC 3.6.1.41
   P1,P4-Bis(5'-adenosyl) tetraphosphate + H2O -> 2 ADP + 2 H+  (cytosol)
   Genes: WP_005761490.1

15. ATP amine hydrolysis (spontaneous), EC 3.5.4.18
   ATP + H+ + H2O -> ITP + Ammonium  (cytosol)
   Genes: none (spontaneous)

16. Adentylate kinase (ITP)
   AMP + ITP <-> ADP + IDP  (cytosol)
   Genes: WP_005760097.1

17. Nucleoside-triphosphatase (ITP), EC 3.6.1.5
   H2O + ITP -> H+ + IDP + Phosphate  (cytosol)
   Genes: WP_005760279.1

18. Nucleoside triphosphate pyrophosphorylase (itp), EC 3.6.1.8
   H2O + ITP -> H+ + IMP + Diphosphate  (cytosol)
   Genes: WP_005759845.1

19. 5'-nucleotidase (IMP), EC 3.1.3.5
   H2O + IMP -> Inosine + Phosphate  (cytosol)
   Genes: WP_005760901.1

20. Purine-nucleoside phosphorylase (Inosine), EC 2.4.2.15
   Inosine + Phosphate <-> Hypoxanthine + Alpha-D-Ribose 1-phosphate  (cytosol)
   Genes: WP_005761677.1

21. Hypoxanthine phosphoribosyltransferase (Hypoxanthine), EC 2.4.2.8
   Hypoxanthine + 5-Phospho-alpha-D-ribose 1-diphosphate -> IMP + Diphosphate  (cytosol)
   Genes: WP_005759320.1 or WP_005760744.1

22. Purine-nucleoside phosphorylase (Deoxyinosine), EC 2.4.2.4
   Deoxyinosine + Phosphate <-> 2-Deoxy-D-ribose 1-phosphate + Hypoxanthine  (cytosol)
   Genes: WP_005761677.1

23. Deoxyuridine phosphorylase, EC 2.4.2.4
   Deoxyuridine + Phosphate <-> 2-Deoxy-D-ribose 1-phosphate + Uracil  (cytosol)
   Genes: WP_005761677.1

24. Purine-nucleoside phosphorylase (Deoxyadenosine), EC 2.4.2.1
   Deoxyadenosine + Phosphate <-> 2-Deoxy-D-ribose 1-phosphate + Adenine  (cytosol)
   Genes: WP_005761677.1

25. Purine-nucleoside phosphorylase (Deoxyguanosine), EC 2.4.2.4
   Deoxyguanosine + Phosphate <-> 2-Deoxy-D-ribose 1-phosphate + Guanine  (cytosol)
   Genes: WP_005761677.1

26. Guanine phosphoribosyltransferase, EC 2.4.2.8
   Guanine + 5-Phospho-alpha-D-ribose 1-diphosphate -> GMP + Diphosphate  (cytosol)
   Genes: WP_005759320.1 or WP_005760744.1

27. Guanylate kinase (GMP:ATP), EC 2.7.4.8
   ATP + GMP <-> ADP + GDP  (cytosol)
   Genes: WP_005759420.1

28. 5'-nucleotidase (GMP), EC 3.1.3.5
   GMP + H2O -> Guanosine + Phosphate  (cytosol)
   Genes: WP_005760901.1

29. Purine-nucleoside phosphorylase (Guanosine), EC 2.4.2.15
   Guanosine + Phosphate <-> Guanine + Alpha-D-Ribose 1-phosphate  (cytosol)
   Genes: WP_005761677.1

30. Purine-nucleoside phosphorylase (Adenosine), EC 2.4.2.1
   Adenosine + Phosphate <-> Adenine + Alpha-D-Ribose 1-phosphate  (cytosol)
   Genes: WP_005761677.1

31. Adenine phosphoribosyltransferase, EC 2.4.2.8
   Adenine + 5-Phospho-alpha-D-ribose 1-diphosphate -> AMP + Diphosphate  (cytosol)
   Genes: WP_040596290.1

32. Purine-nucleoside phosphorylase (Xanthosine), EC 2.4.2.1
   Phosphate + Xanthosine <-> Alpha-D-Ribose 1-phosphate + Xanthine  (cytosol)
   Genes: WP_005761677.1

33. Pyrimidine-nucleoside phosphorylase (uracil), EC 2.4.2.3
   Phosphate + Uridine <-> Alpha-D-Ribose 1-phosphate + Uracil  (cytosol)
   Genes: WP_005759059.1

34. Uracil phosphoribosyltransferase, EC 2.4.2.9
   5-Phospho-alpha-D-ribose 1-diphosphate + Uracil -> Diphosphate + UMP  (cytosol)
   Genes: WP_005761559.1 or WP_005761838.1

35. 5'-nucleotidase (UMP), EC 3.1.3.5
   H2O + UMP -> Phosphate + Uridine  (cytosol)
   Genes: WP_005760901.1 or WP_005761856.1

36. Uridine kinase (GTP:Uridine), EC 2.7.1.48
   GTP + Uridine -> GDP + H+ + UMP  (cytosol)
   Genes: WP_005759758.1

37. UMP kinase, EC 2.7.4.4
   ATP + UMP <-> ADP + UDP  (cytosol)
   Genes: WP_005760479.1 or WP_005761788.1

38. Xanthine phosphoribosyltransferase, EC 2.4.2.8
   5-Phospho-alpha-D-ribose 1-diphosphate + Xanthine -> Diphosphate + Xanthosine 5'-phosphate  (cytosol)
   Genes: WP_005760744.1

39. 5'-nucleotidase (XMP), EC 3.1.3.5
   H2O + Xanthosine 5'-phosphate -> Phosphate + Xanthosine  (cytosol)
   Genes: WP_005760901.1

40. Cytosine deaminase, EC 3.5.4.1
   Cytosine + H+ + H2O -> Ammonium + Uracil  (cytosol)
   Genes: WP_005758597.1 or WP_005760015.1 or WP_005761807.1

41. Cytidylate kinase (CMP), EC 2.7.4.25
   ATP + CMP <-> ADP + CDP  (cytosol)
   Genes: WP_005760479.1

42. Nucleoside-diphosphate kinase (ATP:CDP), EC 2.7.4.6
   ATP + CDP <-> ADP + CTP  (cytosol)
   Genes: WP_005760097.1 or WP_005761416.1

43. Nucleoside-triphosphatase (CTP), EC 3.6.1.5
   CTP + H2O -> CDP + H+ + Phosphate  (cytosol)
   Genes: WP_005760279.1

44. Ribonucleoside-diphosphate reductase (CDP), EC 1.17.4.1
   CDP + Reduced thioredoxin -> DCDP + H2O + Oxidized thioredoxin  (cytosol)
   Genes: WP_005759181.1 or WP_005760930.1 or WP_005760965.1 or (WP_005758788.1 and WP_005758895.1) or (WP_005758788.1 and WP_005758895.1 and WP_005759181.1) or (WP_005758788.1 and WP_005758895.1 and WP_005760965.1)

45. Cytidylate kinase (dCMP), EC 2.7.4.25
   ATP + DCMP <-> ADP + DCDP  (cytosol)
   Genes: WP_005760479.1

46. Nucleoside-diphosphate kinase (ATP:dCDP), EC 2.7.4.6
   ATP + DCDP <-> ADP + DCTP  (cytosol)
   Genes: WP_005760097.1 or WP_005761416.1

47. DCTP deaminase, EC 3.5.4.13
   DCTP + H+ + H2O -> DUTP + Ammonium  (cytosol)
   Genes: WP_005759772.1

48. DUTP diphosphatase, EC 3.6.1.23
   DUTP + H2O -> DUMP + H+ + Diphosphate  (cytosol)
   Genes: WP_005758613.1

49. 5'-nucleotidase (dUMP), EC 3.1.3.89
   DUMP + H2O -> Deoxyuridine + Phosphate  (cytosol)
   Genes: WP_005760901.1 or WP_005761856.1

50. Deoxyuridine kinase (ATP:Deoxyuridine), EC 2.7.1.21
   ATP + Deoxyuridine -> ADP + DUMP + H+  (cytosol)
   Genes: WP_005759862.1

51. Thymidylate synthase, EC 2.1.1.45
   DUMP + 5,10-Methylenetetrahydrofolate -> 7,8-Dihydrofolate + DTMP  (cytosol)
   Genes: WP_005758568.1

52. DTMP kinase, EC 2.7.4.9
   ATP + DTMP <-> ADP + DTDP  (cytosol)
   Genes: WP_005759798.1

53. Nucleoside-diphosphate kinase (ATP:dTDP), EC 2.7.4.6
   ATP + DTDP <-> ADP + DTTP  (cytosol)
   Genes: WP_005760097.1 or WP_005761416.1

54. Nucleoside triphosphate pyrophosphorylase (dttp), EC 3.6.1.19
   DTTP + H2O -> DTMP + H+ + Diphosphate  (cytosol)
   Genes: WP_005761818.1

55. 5'-nucleotidase (dTMP), EC 3.1.3.89
   DTMP + H2O -> Phosphate + Thymidine  (cytosol)
   Genes: WP_005760901.1 or WP_005761856.1

56. Thymidine kinase (ATP:thymidine), EC 2.7.1.21
   ATP + Thymidine -> ADP + DTMP + H+  (cytosol)
   Genes: WP_005759862.1

57. Uridylate kinase (dUMP), EC 2.7.4.9
   ATP + DUMP <-> ADP + DUDP  (cytosol)
   Genes: WP_005761788.1

58. Nucleoside-diphosphate kinase (ATP:dUDP), EC 2.7.4.6
   ATP + DUDP <-> ADP + DUTP  (cytosol)
   Genes: WP_005760097.1 or WP_005761416.1

59. Nucleoside triphosphate pyrophosphorylase (dctp), EC 3.6.1.65
   DCTP + H2O -> DCMP + H+ + Diphosphate  (cytosol)
   Genes: WP_005761818.1

60. 5'-nucleotidase (dCMP), EC 3.1.3.89
   DCMP + H2O -> Deoxycytidine + Phosphate  (cytosol)
   Genes: WP_005760901.1

61. Deoxycytidine deaminase, EC 3.5.4.5
   Deoxycytidine + H+ + H2O -> Deoxyuridine + Ammonium  (cytosol)
   Genes: WP_005758634.1

62. Nucleoside triphosphate pyrophosphorylase (ctp), EC 3.6.1.8
   CTP + H2O -> CMP + H+ + Diphosphate  (cytosol)
   Genes: WP_005761818.1

63. Ribonucleoside triphosphate reductase  CTP, EC 1.17.4.2
   CTP + Reduced thioredoxin -> DCTP + H2O + Oxidized thioredoxin  (cytosol)
   Genes: WP_005761456.1

64. Ribonucleoside-triphosphate reductase (CTP) (flavodoxin)
   CTP + Flavodoxin (reduced) - obsolete -> DCTP + H2O + Flavodoxin (oxidized) - obsolete  (cytosol)
   Genes: WP_005760108.1 and WP_005761456.1

65. Ribonucleoside-triphosphate reductase (CTP) (flavodoxin)
   CTP + 2 Flavodoxin reduced + 2 H+ -> DCTP + 2 Flavodoxin semi oxidized + H2O  (cytosol)
   Genes: WP_005760108.1 and WP_005761456.1

66. Diguanylate cyclase
   2 GTP -> 2 Diphosphate + Cyclic diguanosine monophosphate  (cytosol)
   Genes: WP_005759834.1 or WP_005760167.1 or WP_005760313.1 or WP_005761481.1 or WP_005761484.1

67. GTP amine hydrolysis (spontaneous)
   GTP + H+ + H2O -> Ammonium + XTP  (cytosol)
   Genes: none (spontaneous)

68. Nucleoside triphosphate pyrophosphorylase (xtp), EC 3.6.1.66
   H2O + XTP -> H+ + Diphosphate + Xanthosine 5'-phosphate  (cytosol)
   Genes: WP_005759845.1

69. Linear diguanylate phosphodiesterase
   H2O + 5-Phosphoguanylyl(3->5)guanosine -> 2 GMP + H+  (cytosol)

70. Nucleoside-diphosphate kinase (ATP:GDP), EC 2.7.4.6
   ATP + GDP <-> ADP + GTP  (cytosol)
   Genes: WP_005760097.1 or WP_005761416.1

71. Nucleoside-diphosphate kinase (ATP:UDP), EC 2.7.4.6
   ATP + UDP <-> ADP + UTP  (cytosol)
   Genes: WP_005760097.1 or WP_005761416.1

72. Nucleoside triphosphate pyrophosphorylase (utp), EC 3.6.1.8
   H2O + UTP -> H+ + Diphosphate + UMP  (cytosol)
   Genes: WP_005761818.1

73. Ribonucleoside triphosphate reductase  UTP, EC 1.17.4.2
   Reduced thioredoxin + UTP -> DUTP + H2O + Oxidized thioredoxin  (cytosol)
   Genes: WP_005761456.1

74. Ribonucleoside-triphosphate reductase (UTP) (flavodoxin)
   UTP + Flavodoxin (reduced) - obsolete -> DUTP + H2O + Flavodoxin (oxidized) - obsolete  (cytosol)
   Genes: WP_005760108.1 and WP_005761456.1

75. Ribonucleoside-triphosphate reductase (UTP) (flavodoxin)
   2 Flavodoxin reduced + 2 H+ + UTP -> DUTP + 2 Flavodoxin semi oxidized + H2O  (cytosol)
   Genes: WP_005760108.1 and WP_005761456.1

76. 5'-nucleotidase (UMP), EC 3.1.3.5
   H2O + UMP -> Phosphate + Uridine  (periplasm)
   Genes: WP_005761728.1

77. 5'-nucleotidase (CMP), EC 3.1.3.91
   CMP + H2O -> Cytidine + Phosphate  (cytosol)
   Genes: WP_005760901.1

78. Cytidine deaminase, EC 3.5.4.5
   Cytidine + H+ + H2O -> Ammonium + Uridine  (cytosol)
   Genes: WP_005758634.1

79. Cytidine kinase (GTP), EC 2.7.1.48
   Cytidine + GTP -> CMP + GDP + H+  (cytosol)
   Genes: WP_005759758.1

80. 5'-nucleotidase (AMP), EC 3.1.3.5
   AMP + H2O -> Adenosine + Phosphate  (cytosol)
   Genes: WP_005760901.1

81. Adenosine kinase, EC 2.7.1.74
   Adenosine + ATP -> ADP + AMP + H+  (cytosol)
   Genes: WP_005760097.1

82. Nucleoside-triphosphatase (GTP), EC 3.6.5.6
   GTP + H2O -> GDP + H+ + Phosphate  (cytosol)
   Genes: WP_005760279.1

83. Nucleoside triphosphate pyrophosphorylase (gtp), EC 3.6.1.8
   GTP + H2O -> GMP + H+ + Diphosphate  (cytosol)
   Genes: WP_005761818.1 or WP_040596595.1

84. Nucleoside triphosphate pyrophosphorylase (atp), EC 3.6.1.8
   ATP + H2O -> AMP + H+ + Diphosphate  (cytosol)
   Genes: WP_005761818.1

85. Nucleoside triphosphate tripolyhydrolase
   GTP + H2O -> Guanosine + Inorganic triphosphate  (cytosol)
   Genes: WP_005760014.1

86. Ribonucleoside-diphosphate reductase (ADP), EC 1.17.4.1
   ADP + Reduced thioredoxin -> DADP + H2O + Oxidized thioredoxin  (cytosol)
   Genes: WP_005759181.1 or WP_005760930.1 or WP_005760965.1 or (WP_005758788.1 and WP_005758895.1) or (WP_005758788.1 and WP_005758895.1 and WP_005759181.1) or (WP_005758788.1 and WP_005758895.1 and WP_005760965.1)

87. Deoxyadenylate kinase, EC 2.7.4.3
   ATP + DAMP <-> ADP + DADP  (cytosol)
   Genes: WP_005760097.1 or WP_005760620.1

88. Nucleoside-diphosphate kinase (ATP:dADP), EC 2.7.4.6
   ATP + DADP <-> ADP + DATP  (cytosol)
   Genes: WP_005760097.1 or WP_005761416.1

89. DATP amine hydrolysis (spontaneous)
   DATP + H+ + H2O -> DITP + Ammonium  (cytosol)
   Genes: none (spontaneous)

90. Nucleoside triphosphate pyrophosphorylase (ditp), EC 3.6.1.66
   DITP + H2O -> DIMP + H+ + Diphosphate  (cytosol)
   Genes: WP_005759845.1

91. 5'-nucleotidase (dIMP)
   DIMP + H2O -> Deoxyinosine + Phosphate  (cytosol)
   Genes: WP_005760901.1

92. Nucleoside triphosphate pyrophosphorylase (datp), EC 3.6.1.19
   DATP + H2O -> DAMP + H+ + Diphosphate  (cytosol)
   Genes: WP_005759346.1 or WP_005761818.1

93. 5'-nucleotidase (dAMP), EC 3.1.3.89
   DAMP + H2O -> Deoxyadenosine + Phosphate  (cytosol)
   Genes: WP_005760901.1

94. Ribonucleoside-diphosphate reductase (GDP), EC 1.17.4.1
   GDP + Reduced thioredoxin -> DGDP + H2O + Oxidized thioredoxin  (cytosol)
   Genes: WP_005759181.1 or WP_005760930.1 or WP_005760965.1 or (WP_005758788.1 and WP_005758895.1) or (WP_005758788.1 and WP_005758895.1 and WP_005759181.1) or (WP_005758788.1 and WP_005758895.1 and WP_005760965.1)

95. Deoxyguanylate kinase (dGMP:ATP), EC 2.7.4.8
   ATP + DGMP <-> ADP + DGDP  (cytosol)
   Genes: WP_005759420.1

96. Nucleoside-diphosphate kinase (ATP:dGDP), EC 2.7.4.6
   ATP + DGDP <-> ADP + DGTP  (cytosol)
   Genes: WP_005760097.1 or WP_005761416.1

97. Nucleoside triphosphate pyrophosphorylase (dgtp), EC 3.6.1.19
   DGTP + H2O -> DGMP + H+ + Diphosphate  (cytosol)
   Genes: WP_005761818.1 or WP_040596595.1

98. 5'-nucleotidase (dGMP), EC 3.1.3.89
   DGMP + H2O -> Deoxyguanosine + Phosphate  (cytosol)
   Genes: WP_005760901.1

99. Nucleoside triphosphate tripolyhydrolase, EC 3.1.5.1
   DGTP + H2O -> Deoxyguanosine + Inorganic triphosphate  (cytosol)
   Genes: WP_005760014.1

100. Ribonucleoside-diphosphate reductase (UDP), EC 1.17.4.1
   Reduced thioredoxin + UDP -> DUDP + H2O + Oxidized thioredoxin  (cytosol)
   Genes: WP_005759181.1 or WP_005760930.1 or WP_005760965.1 or (WP_005758788.1 and WP_005758895.1) or (WP_005758788.1 and WP_005758895.1 and WP_005759181.1) or (WP_005758788.1 and WP_005758895.1 and WP_005760965.1)

101. Ribonucleoside triphosphate reductase  ATP, EC 1.17.4.2
   ATP + Reduced thioredoxin -> DATP + H2O + Oxidized thioredoxin  (cytosol)
   Genes: WP_005761456.1

102. Ribonucleoside-triphosphate reductase (ATP) (flavodoxin)
   ATP + Flavodoxin (reduced) - obsolete -> DATP + H2O + Flavodoxin (oxidized) - obsolete  (cytosol)
   Genes: WP_005760108.1 and WP_005761456.1

103. Ribonucleoside-triphosphate reductase (ATP) (flavodoxin)
   ATP + 2 Flavodoxin reduced + 2 H+ -> DATP + 2 Flavodoxin semi oxidized + H2O  (cytosol)
   Genes: WP_005760108.1 and WP_005761456.1

104. Ribonucleoside triphosphate reductase  GTP, EC 1.17.4.2
   GTP + Reduced thioredoxin -> DGTP + H2O + Oxidized thioredoxin  (cytosol)
   Genes: WP_005761456.1

105. Ribonucleoside-triphosphate reductase (GTP) (flavodoxin)
   GTP + Flavodoxin (reduced) - obsolete -> DGTP + H2O + Flavodoxin (oxidized) - obsolete  (cytosol)
   Genes: WP_005760108.1 and WP_005761456.1

106. Ribonucleoside-triphosphate reductase (GTP) (flavodoxin)
   2 Flavodoxin reduced + GTP + 2 H+ -> DGTP + 2 Flavodoxin semi oxidized + H2O  (cytosol)
   Genes: WP_005760108.1 and WP_005761456.1